One subsystem of EMBL GEMs Streptomyces glaucescens GLA O, a genome-scale metabolic model of Streptomyces glaucescens GLA O: 3 reactions and 8 genes.
The model file names no subsystems; reactions are grouped by the subsystem or pathway that their identifiers have in BiGG, VMH, KEGG or MetaCyc, so a group may be only a fragment of its pathway.

- ATP + CoA + Propionate (n-C3:0) => AMP + Propanoyl-CoA + Diphosphate in the cytosol. Acetyl-CoA synthase (propionate) (EC 6.2.1.17), encoded by WP_043498843.1 or WP_043502831.1 or WP_043504962.1.
- ATP + Bicarbonate + Propanoyl-CoA => ADP + H+ + (S)-Methylmalonyl-CoA + Phosphate in the cytosol. Propionyl-CoA carboxylase (EC 6.4.1.3), encoded by (WP_043501062.1 and WP_043501847.1) or (WP_043501847.1 and WP_043501848.1) or (WP_043501848.1 and WP_043503626.1).
- CoA + NAD+ + (S)-Methylmalonate semialdehyde => CO2 + NADH + Propanoyl-CoA in the cytosol. (S)-Methylmalonate semialdehyde:NAD+ oxidoreductase (CoA-propanoylating) (EC 1.2.1.27), encoded by WP_043500976.1.

Genes: WP_043498843.1, WP_043502831.1, WP_043504962.1, WP_043500976.1, WP_043501062.1, WP_043501847.1, WP_043501848.1, WP_043503626.1

Subsystem: Propanoate metabolism